Vancomycin resistance - Segatella baroniae
KEGG pathway sbao01502
Organism: Segatella baroniae (Prokaryotes > Bacteria > Bacteroidota > Segatella)
Projected from a reference pathway through KEGG orthologs, so not all of it need apply to this organism.
Only part of this genome's gene assignments is listed here.
Class: Human Diseases > Drug resistance: antimicrobial

[Genes]
  mraY (L6469_08495): phospho-N-acetylmuramoyl-pentapeptide-transferase [K01000; EC 2.7.8.13]
  murG (L6469_08510): UDP-N-acetylglucosamine--N-acetylmuramyl-(pentapeptide) pyrophosphoryl-undecaprenol N-acetylglucosamine transferase [K02563; EC 2.4.1.227]
